L-tryptophan biosynthesis in Gelidibacter gilvus

Class: Amino-acid biosynthesis. Proteins placed by automatic annotation (unreviewed entries).

Sub-pathway: L-tryptophan from chorismate
Step 2 of 5: anthranilate phosphoribosyltransferase (EC 2.4.2.18). Genes: trpD (ESZ48_12705, A0A4Q0XE27)
  N-(5-phospho-beta-D-ribosyl)anthranilate + diphosphate = 5-phospho-alpha-D-ribose 1-diphosphate + anthranilate [RHEA:11768]
Step 3 of 5: phosphoribosylanthranilate isomerase (EC 5.3.1.24). Genes: trpF (ESZ48_12715, A0A4Q0XHI0)
  N-(5-phospho-beta-D-ribosyl)anthranilate = 1-(2-carboxyphenylamino)-1-deoxy-D-ribulose 5-phosphate [RHEA:21540]
Step 4 of 5: indole-3-glycerol-phosphate synthase (EC 4.1.1.48). Genes: trpC (ESZ48_12710, A0A4Q0XEA5)
  1-(2-carboxyphenylamino)-1-deoxy-D-ribulose 5-phosphate + H(+) = (1S,2R)-1-C-(indol-3-yl)glycerol 3-phosphate + CO2 + H2O [RHEA:23476]
Step 5 of 5: tryptophan synthase (EC 4.2.1.20). Genes: trpA (ESZ48_12725, A0A4Q0XGK2), trpB (ESZ48_12720, A0A4V1LMS0)
  (1S,2R)-1-C-(indol-3-yl)glycerol 3-phosphate + L-serine = D-glyceraldehyde 3-phosphate + L-tryptophan + H2O [RHEA:10532]
